# Pantothenate and CoA biosynthesis - Providencia manganoxydans
KEGG pathway pmag00770
Organism: Providencia manganoxydans (Prokaryotes > Bacteria > Enterobacteria > Providencia)
Projected from a reference pathway through KEGG orthologs, so not all of it need apply to this organism.
Only part of this genome's gene assignments is listed here.
Class: Metabolism > Metabolism of cofactors and vitamins

## Coenzyme A biosynthesis, pantothenate => CoA (module M00120, complete in this genome)
(1) Pantothenate => D-4'-Phosphopantothenate. ATP + Pantothenate <=> ADP + D-4'-Phosphopantothenate (R03018, EC 2.7.1.33). Catalysed by type I pantothenate kinase: coaA (JI723_19085).
(2) D-4'-Phosphopantothenate => (R)-4'-Phosphopantothenoyl-L-cysteine. CTP + D-4'-Phosphopantothenate + L-Cysteine <=> CMP + Diphosphate + (R)-4'-Phosphopantothenoyl-L-cysteine (R04231, EC 6.3.2.5). Catalysed by phosphopantothenoylcysteine decarboxylase / phosphopantothenate---cysteine ligase: coaBC (JI723_19595).
(3) (R)-4'-Phosphopantothenoyl-L-cysteine => Pantetheine 4'-phosphate. (R)-4'-Phosphopantothenoyl-L-cysteine <=> Pantetheine 4'-phosphate + CO2 (R03269, EC 4.1.1.36). Catalysed by phosphopantothenoylcysteine decarboxylase / phosphopantothenate---cysteine ligase: coaBC.
(4) Pantetheine 4'-phosphate <=> Dephospho-CoA. ATP + Pantetheine 4'-phosphate <=> Diphosphate + Dephospho-CoA (R03035, EC 2.7.7.3). Catalysed by pantetheine-phosphate adenylyltransferase: coaD (JI723_19535).
(5) Dephospho-CoA => CoA. ATP + Dephospho-CoA <=> ADP + CoA (R00130, EC 2.7.1.24). Catalysed by dephospho-CoA kinase: coaE (JI723_06385).

## Pantothenate biosynthesis, valine/L-aspartate => pantothenate (module M00119, complete in this genome)
(1) L-Valine <=> 3-Methyl-2-oxobutanoic acid. Reaction R01214.
(2) 3-Methyl-2-oxobutanoic acid => 2-Dehydropantoate. 5,10-Methylenetetrahydrofolate + 3-Methyl-2-oxobutanoic acid + H2O <=> Tetrahydrofolate + 2-Dehydropantoate (R01226, EC 2.1.2.11). Catalysed by 3-methyl-2-oxobutanoate hydroxymethyltransferase: panB (JI723_05410).
(3) 2-Dehydropantoate <=> (R)-Pantoate. (R)-Pantoate + NADP+ <=> 2-Dehydropantoate + NADPH + H+ (R02472, EC 1.1.1.169). Catalysed by 2-dehydropantoate 2-reductase: panE (JI723_03905).
(4) New starting compound: L-Aspartate => beta-Alanine. L-Aspartate <=> beta-Alanine + CO2 (R00489, EC 4.1.1.11). Catalysed by aspartate 1-decarboxylase: panD (JI723_05400).
(5) (R)-Pantoate + beta-Alanine => Pantothenate. ATP + (R)-Pantoate + beta-Alanine <=> AMP + Diphosphate + Pantothenate (R02473, EC 6.3.2.1). Catalysed by pantoate--beta-alanine ligase: panC (JI723_05405).

## Further reactions
  Pantetheine 4'-phosphate <=> Dephospho-CoA. Dephospho-CoA + H2O <=> Pantetheine 4'-phosphate + AMP (R03036, EC 3.6.1.9). Catalysed by nucleoside triphosphate diphosphatase: mazG (JI723_05500).
  CoA + Apo-[acyl-carrier protein] => Acyl-carrier protein + Adenosine 3',5'-bisphosphate. CoA + Apo-[acyl-carrier protein] <=> Adenosine 3',5'-bisphosphate + Acyl-carrier protein (R01625, EC 2.7.8.7). Catalysed by enterobactin synthetase component D / holo-[acyl-carrier protein] synthase: entD (JI723_12795).
  Pyruvate => (S)-2-Acetolactate. (S)-2-Acetolactate + CO2 <=> 2 Pyruvate (R00226, EC 2.2.1.6). Catalysed by acetolactate synthase I/II/III large subunit: ilvB (JI723_02965), JI723_18790; acetolactate synthase I/III small subunit: ilvN (JI723_02970), ilvN (JI723_06265); acetolactate synthase II small subunit: ilvM (JI723_18785).
  (S)-2-Acetolactate => (R)-2,3-Dihydroxy-3-methylbutanoate. (R)-2,3-Dihydroxy-3-methylbutanoate + NADP+ <=> (S)-2-Acetolactate + NADPH + H+ (R04439, EC 1.1.1.86). Catalysed by ketol-acid reductoisomerase: ilvC (JI723_18760).
  (R)-2,3-Dihydroxy-3-methylbutanoate => 3-Methyl-2-oxobutanoic acid. (R)-2,3-Dihydroxy-3-methylbutanoate <=> 3-Methyl-2-oxobutanoic acid + H2O (R04441, EC 4.2.1.9). Catalysed by dihydroxy-acid dehydratase: ilvD (JI723_18775).
  Pantetheine => Pantetheine 4'-phosphate. ATP + Pantetheine <=> ADP + Pantetheine 4'-phosphate (R02971, EC 2.7.1.33). Catalysed by type I pantothenate kinase: coaA.
  N-((R)-Pantothenoyl)-L-cysteine => (R)-4'-Phosphopantothenoyl-L-cysteine. ATP + N-((R)-Pantothenoyl)-L-cysteine <=> ADP + (R)-4'-Phosphopantothenoyl-L-cysteine (R04391, EC 2.7.1.33). Catalysed by type I pantothenate kinase: coaA.

## Modules complete in this genome
  Valine/isoleucine biosynthesis, pyruvate => valine / 2-oxobutanoate => isoleucine (M00019)
  Pantothenate biosynthesis, valine/L-aspartate => pantothenate (M00119)
  Coenzyme A biosynthesis, pantothenate => CoA (M00120)
